Unassigned in Olsenella profusa F019501
Subsystem of AGORA2 Olsenella profusa F019501, a genome-scale metabolic model of Olsenella profusa F019501, version 2.01. It holds 5 reactions and 4 genes.
Reactions are grouped by the subsystem they have in other AGORA2 strains.

- ATP + H+ + Propionate → Propinol adenylate + Diphosphate in the cytoplasm. Propanoate:CoA ligase (AMP-forming) irreversible, encoded by g.207382.CDS.2333.
- Propinol adenylate + CoA ⇌ AMP + H+ + Propanoyl-CoA in the cytoplasm. Propinol Adenylate:Coa Ligase (AMP-Forming) Ec:6.2.1.17 Ec:6.2.1.1, encoded by g.207382.CDS.2333.
- ATP + D-glycerate → 3-Phospho-D-glycerate + ADP + H+ in the cytoplasm. ATP:(R)-Glycerate 3-Phosphotransferase Ec:2.7.1.31, encoded by g.207382.CDS.14 or g.207382.CDS.2281.
- Isocitrate + NADP+ ⇌ oxalatosuccinate(3-) + H+ + NADPH in the cytoplasm. Isocitrate:NADP+ Oxidoreductase (Decarboxylating) Ec:1.1.1.42, encoded by g.207382.CDS.520.
- oxalatosuccinate(3-) + H+ → 2-Oxoglutarate + CO2 in the cytoplasm. Oxalosuccinate:NADP+ Oxidoreductase (Decarboxylating) Ec:1.1.1.42, encoded by g.207382.CDS.520.

Genes: g.207382.CDS.520, g.207382.CDS.2333, g.207382.CDS.14, g.207382.CDS.2281